Cellular respiration > oxidative phosphorylation > NADH dehydrogenase complex > non-core modules > component NduFS4
Ananas comosus, MapMan bin assignment (PLAZA 5.0)

Identifier: 2.4.1.4.3
Parent bin: Cellular respiration > oxidative phosphorylation > NADH dehydrogenase complex > non-core modules

Genes assigned to this bin (2):
- Aco003791
- LOC109721407 (NADH dehydrogenase [ubiquinone] iron-sulfur protein 4, mitochondrial-like)
